Pantothenate and CoA biosynthesis - Asticcacaulis excentricus
KEGG pathway aex00770
Organism: Asticcacaulis excentricus (Prokaryotes > Bacteria > Alphaproteobacteria > Asticcacaulis)
The steps and any description are KEGG's general ones. This genome's genes are matched to them by orthology.
Class: Metabolism > Metabolism of cofactors and vitamins

## Pantothenate biosynthesis, valine/L-aspartate => pantothenate (module M00119, complete in this genome)
1) L-Valine <=> 3-Methyl-2-oxobutanoic acid. L-Valine + 2-Oxoglutarate <=> 3-Methyl-2-oxobutanoic acid + L-Glutamate (R01214, EC 2.6.1.42). Catalysed by branched-chain amino acid aminotransferase: Astex_0710.
2) 3-Methyl-2-oxobutanoic acid => 2-Dehydropantoate. 5,10-Methylenetetrahydrofolate + 3-Methyl-2-oxobutanoic acid + H2O <=> Tetrahydrofolate + 2-Dehydropantoate (R01226, EC 2.1.2.11). Catalysed by 3-methyl-2-oxobutanoate hydroxymethyltransferase: Astex_2695.
3) 2-Dehydropantoate <=> (R)-Pantoate. (R)-Pantoate + NADP+ <=> 2-Dehydropantoate + NADPH + H+ (R02472, EC 1.1.1.169). Catalysed by 2-dehydropantoate 2-reductase: Astex_0802.
4) New starting compound: L-Aspartate => beta-Alanine. L-Aspartate <=> beta-Alanine + CO2 (R00489, EC 4.1.1.11). Catalysed by aspartate 1-decarboxylase: Astex_0286.
5) (R)-Pantoate + beta-Alanine => Pantothenate. ATP + (R)-Pantoate + beta-Alanine <=> AMP + Diphosphate + Pantothenate (R02473, EC 6.3.2.1). Catalysed by pantoate--beta-alanine ligase: Astex_1497.

## Coenzyme A biosynthesis, pantothenate => CoA (module M00120, complete in this genome)
1) Pantothenate => D-4'-Phosphopantothenate. ATP + Pantothenate <=> ADP + D-4'-Phosphopantothenate (R03018, EC 2.7.1.33). Catalysed by type III pantothenate kinase: Astex_2819.
2) D-4'-Phosphopantothenate => (R)-4'-Phosphopantothenoyl-L-cysteine. CTP + D-4'-Phosphopantothenate + L-Cysteine <=> CMP + Diphosphate + (R)-4'-Phosphopantothenoyl-L-cysteine (R04231, EC 6.3.2.5). Catalysed by phosphopantothenoylcysteine decarboxylase / phosphopantothenate---cysteine ligase: Astex_0061.
3) (R)-4'-Phosphopantothenoyl-L-cysteine => Pantetheine 4'-phosphate. (R)-4'-Phosphopantothenoyl-L-cysteine <=> Pantetheine 4'-phosphate + CO2 (R03269, EC 4.1.1.36). Catalysed by phosphopantothenoylcysteine decarboxylase / phosphopantothenate---cysteine ligase: Astex_0061.
4) Pantetheine 4'-phosphate <=> Dephospho-CoA. ATP + Pantetheine 4'-phosphate <=> Diphosphate + Dephospho-CoA (R03035, EC 2.7.7.3). Catalysed by pantetheine-phosphate adenylyltransferase: Astex_3100.
5) Dephospho-CoA => CoA. ATP + Dephospho-CoA <=> ADP + CoA (R00130, EC 2.7.1.24). Catalysed by dephospho-CoA kinase: Astex_0151.

## Further reactions
* Pantetheine 4'-phosphate <=> Dephospho-CoA. Dephospho-CoA + H2O <=> Pantetheine 4'-phosphate + AMP (R03036, EC 3.6.1.9). Catalysed by nucleoside triphosphate diphosphatase: Astex_2903.
* CoA + Apo-[acyl-carrier protein] => Acyl-carrier protein + Adenosine 3',5'-bisphosphate. CoA + Apo-[acyl-carrier protein] <=> Adenosine 3',5'-bisphosphate + Acyl-carrier protein (R01625, EC 2.7.8.7). Catalysed by holo-[acyl-carrier protein] synthase: Astex_2963.
* Pyruvate => (S)-2-Acetolactate. (S)-2-Acetolactate + CO2 <=> 2 Pyruvate (R00226, EC 2.2.1.6). Catalysed by acetolactate synthase I/II/III large subunit: Astex_0713, Astex_2046.
* (S)-2-Acetolactate => (R)-2,3-Dihydroxy-3-methylbutanoate. (R)-2,3-Dihydroxy-3-methylbutanoate + NADP+ <=> (S)-2-Acetolactate + NADPH + H+ (R04439, EC 1.1.1.86). Catalysed by ketol-acid reductoisomerase: Astex_0714, Astex_1731.
* (R)-2,3-Dihydroxy-3-methylbutanoate => 3-Methyl-2-oxobutanoic acid. (R)-2,3-Dihydroxy-3-methylbutanoate <=> 3-Methyl-2-oxobutanoic acid + H2O (R04441, EC 4.2.1.9). Catalysed by dihydroxy-acid dehydratase: Astex_0717.
* Pantetheine => Pantetheine 4'-phosphate. ATP + Pantetheine <=> ADP + Pantetheine 4'-phosphate (R02971, EC 2.7.1.33). Catalysed by type III pantothenate kinase: Astex_2819.
* N-((R)-Pantothenoyl)-L-cysteine => (R)-4'-Phosphopantothenoyl-L-cysteine. ATP + N-((R)-Pantothenoyl)-L-cysteine <=> ADP + (R)-4'-Phosphopantothenoyl-L-cysteine (R04391, EC 2.7.1.33). Catalysed by type III pantothenate kinase: Astex_2819.

## Modules complete in this genome
* Pantothenate biosynthesis, valine/L-aspartate => pantothenate (M00119)
* Coenzyme A biosynthesis, pantothenate => CoA (M00120)
